Organism: Miscanthus sinensis
Source: MsinensisCyc enzyme list, placed on PMN pathways by enzyme name (computationally predicted pathway/genome database)

Reactions in order:
1. 1-oleoyl-2-oleoyl-phosphatidylcholine + dioxygen + 2 ferrocytochrome b5 + 2 H+ => 1-linoleoyl-2-oleoyl-phosphatidylcholine + 2 H2O + 2 ferricytochrome b5 (EC 1.14.19.22)
   no enzyme is linked to this step in the database
2. 1-linoleoyl-2-oleoyl-phosphatidylcholine + dioxygen + 2 ferrocytochrome b5 + 2 H+ => 1-α-linolenoyl-2-oleoyl-phosphatidylcholine + 2 H2O + 2 ferricytochrome b5 (EC 1.14.19.25)
   no enzyme is linked to this step in the database
3. 1-α-linolenoyl-2-oleoyl-phosphatidylcholine + dioxygen + 2 ferrocytochrome b5 + 2 H+ => 1-α-linolenoyl-2-linoleoyl-phosphatidylcholine + 2 H2O + 2 ferricytochrome b5 (EC 1.14.19.22)
   no enzyme is linked to this step in the database
4. 1-oleoyl-2-oleoyl-phosphatidylcholine + dioxygen + 2 ferrocytochrome b5 + 2 H+ => 1-oleoyl-2-linoleoyl-phosphatidylcholine + 2 H2O + 2 ferricytochrome b5 (EC 1.14.19.22)
   no enzyme is linked to this step in the database
5. 1-oleoyl-2-linoleoyl-phosphatidylcholine + dioxygen + 2 ferrocytochrome b5 + 2 H+ => 1-linoleoyl-2-linoleoyl-phosphatidylcholine + 2 H2O + 2 ferricytochrome b5 (EC 1.14.19.22)
   no enzyme is linked to this step in the database
6. 1-linoleoyl-2-linoleoyl-phosphatidylcholine + dioxygen + 2 ferrocytochrome b5 + 2 H+ => 1-α-linolenoyl-2-linoleoyl-phosphatidylcholine + 2 H2O + 2 ferricytochrome b5 (EC 1.14.19.25)
   no enzyme is linked to this step in the database
7. 1-α-linolenoyl-2-linoleoyl-phosphatidylcholine + dioxygen + 2 ferrocytochrome b5 + 2 H+ => 1-α-linolenoyl-2-α-linolenoyl-phosphatidylcholine + 2 H2O + 2 ferricytochrome b5 (EC 1.14.19.25)
   no enzyme is linked to this step in the database
   follows step 3
8. 1-oleoyl-2-linoleoyl-phosphatidylcholine + dioxygen + 2 ferrocytochrome b5 + 2 H+ => 1-oleoyl-2-α-linolenoyl-phosphatidylcholine + 2 H2O + 2 ferricytochrome b5 (EC 1.14.19.25)
   no enzyme is linked to this step in the database
   follows step 4
9. 1-oleoyl-2-α-linolenoyl-phosphatidylcholine + dioxygen + 2 ferrocytochrome b5 + 2 H+ => 1-linoleoyl-2-α-linolenoyl-phosphatidylcholine + 2 H2O + 2 ferricytochrome b5 (EC 1.14.19.22)
   no enzyme is linked to this step in the database
10. 1-linoleoyl-2-oleoyl-phosphatidylcholine + dioxygen + 2 ferrocytochrome b5 + 2 H+ => 1-linoleoyl-2-linoleoyl-phosphatidylcholine + 2 H2O + 2 ferricytochrome b5 (EC 1.14.19.22)
   no enzyme is linked to this step in the database
   follows step 1
11. 1-linoleoyl-2-linoleoyl-phosphatidylcholine + dioxygen + 2 ferrocytochrome b5 + 2 H+ => 1-linoleoyl-2-α-linolenoyl-phosphatidylcholine + 2 H2O + 2 ferricytochrome b5 (EC 1.14.19.25)
   no enzyme is linked to this step in the database
   follows step 5
12. 1-linoleoyl-2-α-linolenoyl-phosphatidylcholine + dioxygen + 2 ferrocytochrome b5 + 2 H+ => 1-α-linolenoyl-2-α-linolenoyl-phosphatidylcholine + 2 H2O + 2 ferricytochrome b5 (EC 1.14.19.25)
   no enzyme is linked to this step in the database
   follows step 9
13. 1-oleoyl-2-palmitoyl-phosphatidylglycerol + dioxygen + 2 reduced ferredoxin [iron-sulfur] cluster + 2 H+ => 1-linoleoyl-2-palmitoyl-phosphatidylglycerol + 2 H2O + 2 oxidized ferredoxin [iron-sulfur] cluster (EC 1.14.19.23)
   enzyme: 1-18:1-2-16:0-phosphatidylglycerol desaturase, encoded by Misin13G046300, Misin07G124700, Misin07G124900
14. 1-linoleoyl-2-palmitoyl-phosphatidylglycerol + dioxygen + 2 reduced ferredoxin [iron-sulfur] cluster + 2 H+ => 1-α-linolenoyl-2-palmitoyl-phosphatidylglycerol + 2 H2O + 2 oxidized ferredoxin [iron-sulfur] cluster (EC 1.14.19.35)
   enzyme: 1-18:2-2-16:0-phosphatidylglycerol desaturase, encoded by Misin13G046300, Misin07G124700, Misin07G124900
15. 1-α-linolenoyl-2-palmitoyl-phosphatidylglycerol + dioxygen + 2 reduced ferredoxin [iron-sulfur] cluster + 2 H+ => 1-α-linolenoyl-2-(3E)-hexadecenoyl-phosphatidylglycerol + 2 H2O + 2 oxidized ferredoxin [iron-sulfur] cluster (EC 1.14.19.43)
   enzyme: 1-18:3-2-16:0-phosphatidylglycerol desaturase, encoded by Misin13G046300, Misin07G124700, Misin07G124900
16. 1-oleoyl-2-palmitoyl-phosphatidylglycerol + dioxygen + 2 reduced ferredoxin [iron-sulfur] cluster + 2 H+ => 1-oleoyl-2-(3E)-hexadecenoyl-phosphatidylglycerol + 2 H2O + 2 oxidized ferredoxin [iron-sulfur] cluster (EC 1.14.19.43)
   enzyme: 1-18:1-2-16:0-phosphatidylglycerol desaturase, encoded by Misin13G046300, Misin07G124700, Misin07G124900
17. 1-oleoyl-2-(3E)-hexadecenoyl-phosphatidylglycerol + dioxygen + 2 reduced ferredoxin [iron-sulfur] cluster + 2 H+ => 1-linoleoyl-2-(3E)-hexadecenoyl-phosphatidylglycerol + 2 H2O + 2 oxidized ferredoxin [iron-sulfur] cluster (EC 1.14.19.23)
   no enzyme is linked to this step in the database
18. 1-linoleoyl-2-palmitoyl-phosphatidylglycerol + dioxygen + 2 reduced ferredoxin [iron-sulfur] cluster + 2 H+ => 1-linoleoyl-2-(3E)-hexadecenoyl-phosphatidylglycerol + 2 H2O + 2 oxidized ferredoxin [iron-sulfur] cluster (EC 1.14.19.43)
   enzyme: 1-18:2-2-16:0-phosphatidylglycerol desaturase, encoded by Misin13G046300, Misin07G124700, Misin07G124900
   follows step 13
19. 1-linoleoyl-2-(3E)-hexadecenoyl-phosphatidylglycerol + dioxygen + 2 reduced ferredoxin [iron-sulfur] cluster + 2 H+ => 1-α-linolenoyl-2-(3E)-hexadecenoyl-phosphatidylglycerol + 2 H2O + 2 oxidized ferredoxin [iron-sulfur] cluster (EC 1.14.19.35)
   no enzyme is linked to this step in the database
   follows step 17
20. 1-palmitoyl-2-oleoyl-phosphatidylcholine + dioxygen + 2 ferrocytochrome b5 + 2 H+ => 1-palmitoyl-2-linoleoyl-phosphatidylcholine + 2 H2O + 2 ferricytochrome b5 (EC 1.14.19.22)
   no enzyme is linked to this step in the database
21. 1-palmitoyl-2-linoleoyl-phosphatidylcholine + dioxygen + 2 ferrocytochrome b5 + 2 H+ => 1-palmitoyl-2-α-linolenoyl-phosphatidylcholine + 2 H2O + 2 ferricytochrome b5 (EC 1.14.19.25)
   no enzyme is linked to this step in the database

Genes (3): Misin13G046300, Misin07G124700, Misin07G124900

This is the pathway phospholipid desaturation

Identifier: PWY-762
Synonyms: fatty acid desaturation; polyunsaturated phospholipid biosynthesis
Pathway class: Phospholipid Biosynthesis
Evidence in the reference record: experimental
References: PMID 10677432

Summary (from the reference record of this pathway):
Fatty acids constitute a major component of plant membranes in the form of glycerolipids, mainly phosphoglycerolipids and glycosylglycerolipids. The majority of them have C16 or C18 carbon chains and are attached to the sn-1 and sn-2 positions of the glycerol backbone. In Arabidopsis, the major fatty acids are C16:0, C16:1, C16:2, C16:3, C18:1, C18:2, and C18:3. Unsaturated fatty acids are significant to membrane functions such as photosynthesis and cold tolerance. C16:3 and C18:3 together make up more than 90% of the fatty acid content of monogalactosyldiacylglycerol (MGDG), a major glycosylglycerolipid of leaf chloroplast membranes. C18:1 is desaturated from C18:0 in the form of stearoyl-ACP (oleate biosynthesis I (plants)) and is subsequently incorporated into glycerolipids. The rest of the unsaturated fatty acids, C16:1, C16:2, C16:3, C18:2 and C18:3, on the other hand, are desaturated from C16:0 or C18:1 after C16:0 and C18:1 are incorporated into glycerolipids. These latter desaturation processes are catalyzed by membrane-bound fatty acid desaturases, and occur in chloroplasts and ER. Fatty acid desaturation is best studied in Arabidopsis using desaturase mutants. The desaturation of phosphatidylglycerol occurs in the chloroplast, and the desaturation of phosphatidylcholine occurs in the ER. Note that desaturation occurs on both sn-1 and sn-2 acyl chains, and that the order of the desaturation steps on one chain versus the other is not known. Here, all the possible steps are presented.
